Cell wall organisation > hemicellulose > xyloglucan > modification and degradation > 1,2-beta-galactosidase
Salvia bowleyana, MapMan bin assignment (PLAZA 5.0)

Identifier: 21.2.1.2.4
Parent bin: Cell wall organisation > hemicellulose > xyloglucan > modification and degradation

Genes assigned to this bin (1):
- SalBow5G0032
